Organism: Natronolimnohabitans innermongolicus JCM 12255. Proteins placed by automatic annotation (unreviewed entries).

Sub-pathway: CoA from (R)-pantothenate
Step 3 of 5: phosphopantothenoylcysteine decarboxylase (EC 4.1.1.36); phosphopantothenate--cysteine ligase (CTP) (EC 6.3.2.5). Genes: coaBC (C493_04903, L9XDW6)
  N-[(R)-4-phosphopantothenoyl]-L-cysteine + H(+) = (R)-4'-phosphopantetheine + CO2 [RHEA:16793]
  (R)-4'-phosphopantothenate + L-cysteine + CTP = N-[(R)-4-phosphopantothenoyl]-L-cysteine + CMP + diphosphate + H(+) [RHEA:19397]
Step 4 of 5: pantetheine-phosphate adenylyltransferase (EC 2.7.7.3). Genes: coaD (C493_20411, L9WJ59)
  (R)-4'-phosphopantetheine + ATP + H(+) = 3'-dephospho-CoA + diphosphate [RHEA:19801]

Not placed at a step:
Member: 3-methyl-2-oxobutanoate hydroxymethyltransferase (EC 2.1.2.11). Genes: panB (C493_20279, L9WK21)
  (6R)-5,10-methylene-5,6,7,8-tetrahydrofolate + 3-methyl-2-oxobutanoate + H2O = 2-dehydropantoate + (6S)-5,6,7,8-tetrahydrofolate [RHEA:11824]
Member: 2-dehydropantoate 2-reductase (EC 1.1.1.169). Genes: C493_11437 (L9X0E1)
  (R)-pantoate + NADP(+) = 2-dehydropantoate + NADPH + H(+) [RHEA:16233]
  (R)-pantoate + NAD(+) = 2-dehydropantoate + NADH + H(+) [RHEA:61292]
Member: aspartate 1-decarboxylase (EC 4.1.1.11). Genes: mfnA (C493_05300, L9XBF8)
  L-aspartate + H(+) = beta-alanine + CO2 [RHEA:19497]
Member: 4-phosphopantoate--beta-alanine ligase (EC 6.3.2.36). Genes: C493_19811 (L9WL13)
  (R)-4-phosphopantoate + beta-alanine + ATP = (R)-4'-phosphopantothenate + AMP + diphosphate + H(+) [RHEA:27930]
Member: pantoate kinase (EC 2.7.1.169). Genes: C493_19831 (L9WLJ0)
  (R)-pantoate + ATP = (R)-4-phosphopantoate + ADP + H(+) [RHEA:28246]
Member: GTP-dependent dephospho-CoA kinase (EC 2.7.1.237). Genes: C493_14298 (L9WXW8)
  3'-dephospho-CoA + GTP = GDP + CoA + H(+) [RHEA:61156]

Pathway: coenzyme A biosynthesis (cofactor biosynthesis) in Natronolimnohabitans innermongolicus JCM 12255.
